Organism: Fragaria vesca
Source: MapMan bin assignment (PLAZA 5.0)

Genes assigned to this bin (1):
- FvH4_5g01730

MapMan bin: Cell cycle organisation > DNA replication > elongation > DNA-tracking platform > PCNA sliding clamp loader complex > component RFC2
Identifier: 13.2.3.4.2.2
Parent bin: Cell cycle organisation > DNA replication > elongation > DNA-tracking platform > PCNA sliding clamp loader complex
